# Protein translocation > peroxisome > importomer translocation system > receptor monoubiquitination system > membrane anchor component Pex22

Organism: Vaccinium macrocarpon
Source: MapMan bin assignment (PLAZA 5.0)

Genes assigned to this bin (3):
- vmacro09324
- vmacro10802
- vmacro12228

Identifier: 23.4.1.3.3
Parent bin: Protein translocation > peroxisome > importomer translocation system > receptor monoubiquitination system
